MapMan bin: Photosynthesis > photophosphorylation > photosystem II > photosynthetic acclimation > thylakoid grana stacking
Species: Spirodela polyrhiza
Database: MapMan bin assignment (PLAZA 5.0)
Identifier: 1.1.1.5.4
Parent bin: Photosynthesis > photophosphorylation > photosystem II > photosynthetic acclimation
Child terms with annotated genes: Photosynthesis > photophosphorylation > photosystem II > photosynthetic acclimation > thylakoid grana stacking > regulatory factor (RIQ) (2); Photosynthesis > photophosphorylation > photosystem II > photosynthetic acclimation > thylakoid grana stacking > regulatory factor (CURT) (4)

Photosynthesis > photophosphorylation > photosystem II > photosynthetic acclimation > thylakoid grana stacking > regulatory factor (RIQ) (2):
- Spipo9G0016900
- Spipo0G0045000

Photosynthesis > photophosphorylation > photosystem II > photosynthetic acclimation > thylakoid grana stacking > regulatory factor (CURT) (4):
- Spipo14G0018300
- Spipo8G0020200
- Spipo0G0041700
- Spipo4G0006100
